# Biosynthesis of various plant secondary metabolites - Pseudochrobactrum sp. XF203
KEGG pathway psxf00999
Organism: Pseudochrobactrum sp. XF203 (Prokaryotes > Bacteria > Alphaproteobacteria > Pseudochrobactrum)
Genes are placed on KEGG's reference pathway by orthology. The organism may not use every step.
Class: Metabolism > Biosynthesis of other secondary metabolites

Reactions:
* L-Methionine => S-Adenosyl-L-methionine. Orthophosphate + Diphosphate + S-Adenosyl-L-methionine <=> ATP + L-Methionine + H2O (R00177, EC 2.5.1.6). Catalysed by S-adenosylmethionine synthetase: metK (LDL70_15600).
* 3-Dehydroshikimate => 3,5-Dehydroshikimate. 3-Dehydroshikimate + NADP+ <=> 3,5-Dehydroshikimate + NADPH + H+ (R12885, EC 1.1.1.25). Catalysed by shikimate dehydrogenase: LDL70_15085.
